Lysine biosynthesis - Diaphorobacter aerolatus
KEGG pathway daer00300
Organism: Diaphorobacter aerolatus (Prokaryotes > Bacteria > Betaproteobacteria > Diaphorobacter)
Derived from the reference map by orthology, which does not show that the pathway is active here.
Class: Metabolism > Amino acid metabolism

[Lysine biosynthesis, succinyl-DAP pathway, aspartate => lysine (module M00016, complete in this genome)]
(1) L-Aspartate => 4-Phospho-L-aspartate. ATP + L-Aspartate <=> ADP + 4-Phospho-L-aspartate (R00480, EC 2.7.2.4). Catalysed by aspartate kinase: H9K75_03820.
(2) 4-Phospho-L-aspartate => L-Aspartate 4-semialdehyde. L-Aspartate 4-semialdehyde + Orthophosphate + NADP+ <=> 4-Phospho-L-aspartate + NADPH + H+ (R02291, EC 1.2.1.11). Catalysed by aspartate-semialdehyde dehydrogenase: asd (H9K75_07160).
(3) L-Aspartate 4-semialdehyde => (2S,4S)-4-Hydroxy-2,3,4,5-tetrahydrodipicolinate. L-Aspartate 4-semialdehyde + Pyruvate <=> (2S,4S)-4-Hydroxy-2,3,4,5-tetrahydrodipicolinate + H2O (R10147, EC 4.3.3.7). Catalysed by 4-hydroxy-tetrahydrodipicolinate synthase: dapA (H9K75_07020), H9K75_18845.
(4) (2S,4S)-4-Hydroxy-2,3,4,5-tetrahydrodipicolinate => 2,3,4,5-Tetrahydrodipicolinate. 2,3,4,5-Tetrahydrodipicolinate + NAD+ + H2O <=> (2S,4S)-4-Hydroxy-2,3,4,5-tetrahydrodipicolinate + NADH + H+ (R04198, EC 1.17.1.8). Catalysed by 4-hydroxy-tetrahydrodipicolinate reductase: dapB (H9K75_15250). Alternatively: 2,3,4,5-Tetrahydrodipicolinate + NADP+ + H2O <=> (2S,4S)-4-Hydroxy-2,3,4,5-tetrahydrodipicolinate + NADPH + H+ (R04199, EC 1.17.1.8). Catalysed by 4-hydroxy-tetrahydrodipicolinate reductase: dapB.
(5) 2,3,4,5-Tetrahydrodipicolinate => N-Succinyl-2-L-amino-6-oxoheptanedioate. Succinyl-CoA + 2,3,4,5-Tetrahydrodipicolinate + H2O <=> CoA + N-Succinyl-2-L-amino-6-oxoheptanedioate (R04365, EC 2.3.1.117). Catalysed by 2,3,4,5-tetrahydropyridine-2,6-dicarboxylate N-succinyltransferase: dapD (H9K75_01955).
(6) N-Succinyl-2-L-amino-6-oxoheptanedioate <=> N-Succinyl-LL-2,6-diaminoheptanedioate. N-Succinyl-LL-2,6-diaminoheptanedioate + 2-Oxoglutarate <=> N-Succinyl-2-L-amino-6-oxoheptanedioate + L-Glutamate (R04475, EC 2.6.1.17). Catalysed by acetylornithine/N-succinyldiaminopimelate aminotransferase: H9K75_06430.
(7) N-Succinyl-LL-2,6-diaminoheptanedioate => LL-2,6-Diaminoheptanedioate. N-Succinyl-LL-2,6-diaminoheptanedioate + H2O <=> Succinate + LL-2,6-Diaminoheptanedioate (R02734, EC 3.5.1.18). Catalysed by succinyl-diaminopimelate desuccinylase: dapE (H9K75_01945).
(8) LL-2,6-Diaminoheptanedioate <=> meso-2,6-Diaminoheptanedioate (R02735, EC 5.1.1.7). Catalysed by diaminopimelate epimerase: dapF (H9K75_16210).
(9) meso-2,6-Diaminoheptanedioate => L-Lysine. meso-2,6-Diaminoheptanedioate <=> L-Lysine + CO2 (R00451, EC 4.1.1.20). Catalysed by diaminopimelate decarboxylase: lysA (H9K75_17180).

[Further reactions]
- meso-2,6-Diaminoheptanedioate => UDP-N-acetylmuramoyl-L-alanyl-gamma-D-glutamyl-meso-2,6-diaminopimelate. ATP + UDP-N-acetylmuramoyl-L-alanyl-D-glutamate + meso-2,6-Diaminoheptanedioate <=> ADP + Orthophosphate + UDP-N-acetylmuramoyl-L-alanyl-gamma-D-glutamyl-meso-2,6-diaminopimelate (R02788, EC 6.3.2.13). Catalysed by UDP-N-acetylmuramoyl-L-alanyl-D-glutamate--2,6-diaminopimelate ligase: H9K75_16285.
- UDP-N-acetylmuramoyl-L-alanyl-gamma-D-glutamyl-meso-2,6-diaminopimelate => UDP-N-acetylmuramoyl-L-alanyl-D-glutamyl-6-carboxy-L-lysyl-D-alanyl-D-alanine. ATP + UDP-N-acetylmuramoyl-L-alanyl-gamma-D-glutamyl-meso-2,6-diaminopimelate + D-Alanyl-D-alanine <=> ADP + Orthophosphate + UDP-N-acetylmuramoyl-L-alanyl-D-glutamyl-6-carboxy-L-lysyl-D-alanyl-D-alanine (R04617, EC 6.3.2.10). Catalysed by UDP-N-acetylmuramoyl-tripeptide--D-alanyl-D-alanine ligase: murF (H9K75_16290).
- L-Homoserine <=> L-Aspartate 4-semialdehyde. L-Homoserine + NAD+ <=> L-Aspartate 4-semialdehyde + NADH + H+ (R01773, EC 1.1.1.3). Catalysed by homoserine dehydrogenase: H9K75_07050.
- L-Homoserine <=> L-Aspartate 4-semialdehyde. L-Homoserine + NADP+ <=> L-Aspartate 4-semialdehyde + NADPH + H+ (R01775, EC 1.1.1.3). Catalysed by homoserine dehydrogenase: H9K75_07050.

[Modules complete in this genome]
- Lysine biosynthesis, succinyl-DAP pathway, aspartate => lysine (M00016)
